Pathway: Biosynthesis of vancomycin group antibiotics - Tsukamurella paurometabola
KEGG pathway tpr01055
Organism: Tsukamurella paurometabola (Prokaryotes > Bacteria > Actinomycetota > Tsukamurella)
Derived from the reference map by orthology, which does not show that the pathway is active here.
Class: Metabolism > Metabolism of terpenoids and polyketides

Reactions
  dTDP-glucose => dTDP-4-oxo-6-deoxy-D-glucose. dTDP-glucose <=> dTDP-4-oxo-6-deoxy-D-glucose + H2O (R06513, EC 4.2.1.46). Catalysed by dTDP-glucose 4,6-dehydratase: Tpau_3787.
  dTDP-4-oxo-6-deoxy-D-glucose => dTDP-3,4-dioxo-2,6-dideoxy-D-glucose. dTDP-4-oxo-6-deoxy-D-glucose <=> dTDP-3,4-dioxo-2,6-dideoxy-D-glucose + H2O (R05518, EC 4.2.1.159). Catalysed by dTDP-4-dehydro-6-deoxy-alpha-D-glucopyranose 2,3-dehydratase: Tpau_3481.
  (S)-4-Hydroxymandelate => 4-Hydroxyphenylglyoxylate. (S)-4-Hydroxymandelate + Oxygen <=> 4-Hydroxyphenylglyoxylate + Hydrogen peroxide (R06633, EC 1.1.3.46). Catalysed by 4-hydroxymandelate oxidase: Tpau_3076.
